1-deoxy-D-xylulose 5-phosphate biosynthesis in Oribacterium asaccharolyticum ACB7

Class: Metabolic intermediate biosynthesis. Proteins placed by automatic annotation (unreviewed entries).

Sub-pathway: 1-deoxy-D-xylulose 5-phosphate from D-glyceraldehyde 3-phosphate and pyruvate
Step 1 of 1: 1-deoxy-D-xylulose-5-phosphate synthase (EC 2.2.1.7). Genes: dxs (HMPREF9624_01318, G9WWN4)
  D-glyceraldehyde 3-phosphate + pyruvate + H(+) = 1-deoxy-D-xylulose 5-phosphate + CO2 [RHEA:12605]

Not placed at a step:
Other members. Genes: HMPREF9624_01046 (G9WVW2), HMPREF9624_01405 (G9WX31)
